Organism: Macaca mulatta. Proteins placed by automatic annotation (unreviewed entries).

Member: galactosylceramidase (EC 3.2.1.46); glucosylceramidase (EC 3.2.1.45). Genes: GBA (H9FSU9)
  a beta-D-galactosyl-(1<->1')-N-acylsphing-4-enine + H2O = D-galactose + an N-acylsphing-4-enine [RHEA:14297]
  a beta-D-galactosyl-(1<->1')-N-acylsphing-4-enine + cholesterol = cholesteryl 3-beta-D-galactoside + an N-acylsphing-4-enine [RHEA:70235]
  a beta-D-glucosyl-(1<->1')-N-acylsphing-4-enine + cholesterol = cholesteryl 3-beta-D-glucoside + an N-acylsphing-4-enine [RHEA:58264]
  a beta-D-glucosyl-(1<->1')-N-acylsphing-4-enine + H2O = an N-acylsphing-4-enine + D-glucose [RHEA:13269]
  cholesteryl 3-beta-D-glucoside + H2O = cholesterol + D-glucose [RHEA:11956]
  beta-D-glucosyl-N-(9Z-octadecenoyl)-sphing-4E-enine + cholesterol = N-(9Z-octadecenoyl)-sphing-4-enine + cholesteryl 3-beta-D-glucoside [RHEA:58324]
  1-(beta-D-galactosyl)-N-dodecanoylsphing-4-enine + cholesterol = cholesteryl 3-beta-D-galactoside + N-dodecanoylsphing-4-enine [RHEA:70255]
  a beta-D-xylosyl-(1<->1')-N-acylsphing-4-enine + cholesterol = cholesteryl 3-beta-D-xyloside + an N-acylsphing-4-enine [RHEA:70239]
  beta-D-glucosyl-(1<->1)-N-octadecanoylsphing-4-enine + cholesterol = cholesteryl 3-beta-D-glucoside + N-octadecanoylsphing-4-enine [RHEA:70311]
  beta-D-glucosyl-N-dodecanoylsphing-4-enine + cholesterol = N-dodecanoylsphing-4-enine + cholesteryl 3-beta-D-glucoside [RHEA:70307]
  beta-D-glucosyl-N-octanoylsphing-4E-enine + cholesterol = N-octanoylsphing-4-enine + cholesteryl 3-beta-D-glucoside [RHEA:70303]
  beta-D-glucosyl-(1<->1')-N-(15Z-tetracosenoyl)-sphing-4-enine + cholesterol = N-(15Z-tetracosenoyl)-sphing-4-enine + cholesteryl 3-beta-D-glucoside [RHEA:70315]
  beta-D-xylosyl-(1<->1')-N-(9Z-octadecenoyl)-sphing-4-enine + cholesterol = cholesteryl 3-beta-D-xyloside + N-(9Z-octadecenoyl)-sphing-4-enine [RHEA:70251]
Member: ferredoxin--NAD(P)(+) reductase (naphthalene dioxygenase ferredoxin-specific) (EC 1.18.1.7); ferredoxin--NADP(+) reductase (EC 1.18.1.2); adrenodoxin-NADP(+) reductase (EC 1.18.1.6). Genes: FDXR (F6RKZ7)
  2 reduced [2Fe-2S]-[ferredoxin] + NADP(+) + H(+) = 2 oxidized [2Fe-2S]-[ferredoxin] + NADPH [RHEA:20125]
  2 reduced [adrenodoxin] + NADP(+) + H(+) = 2 oxidized [adrenodoxin] + NADPH [RHEA:42312]
Member: cholesterol monooxygenase (side-chain-cleaving) (EC 1.14.15.6). Genes: CYP11A1 (I2CWI8)
  (22R)-hydroxycholesterol + 2 reduced [adrenodoxin] + O2 + 2 H(+) = (20R,22R)-20,22-dihydroxycholesterol + 2 oxidized [adrenodoxin] + H2O [RHEA:34339]
  (20R,22R)-20,22-dihydroxycholesterol + 2 reduced [adrenodoxin] + O2 + 2 H(+) = 4-methylpentanal + pregnenolone + 2 oxidized [adrenodoxin] + 2 H2O [RHEA:34343]
  6 reduced [adrenodoxin] + cholesterol + 3 O2 + 6 H(+) = 4-methylpentanal + pregnenolone + 6 oxidized [adrenodoxin] + 4 H2O [RHEA:35739]
  2 reduced [adrenodoxin] + cholesterol + O2 + 2 H(+) = (22R)-hydroxycholesterol + 2 oxidized [adrenodoxin] + H2O [RHEA:34335]
Member: cholesterol monooxygenase (side-chain-cleaving) (EC 1.14.15.6). Genes: CYP11A1 (A0A5F8ALQ5)
  (22R)-hydroxycholesterol + 2 reduced [adrenodoxin] + O2 + 2 H(+) = (20R,22R)-20,22-dihydroxycholesterol + 2 oxidized [adrenodoxin] + H2O [RHEA:34339]
  6 reduced [adrenodoxin] + cholesterol + 3 O2 + 6 H(+) = 4-methylpentanal + pregnenolone + 6 oxidized [adrenodoxin] + 4 H2O [RHEA:35739]
  (20R,22R)-20,22-dihydroxycholesterol + 2 reduced [adrenodoxin] + O2 + 2 H(+) = 4-methylpentanal + pregnenolone + 2 oxidized [adrenodoxin] + 2 H2O [RHEA:34343]
  2 reduced [adrenodoxin] + cholesterol + O2 + 2 H(+) = (22R)-hydroxycholesterol + 2 oxidized [adrenodoxin] + H2O [RHEA:34335]
Member: adrenodoxin-NADP(+) reductase (EC 1.18.1.6); ferredoxin--NAD(P)(+) reductase (naphthalene dioxygenase ferredoxin-specific) (EC 1.18.1.7); ferredoxin--NADP(+) reductase (EC 1.18.1.2). Genes: FDXR (H9F5G2)
  2 reduced [adrenodoxin] + NADP(+) + H(+) = 2 oxidized [adrenodoxin] + NADPH [RHEA:42312]
  2 reduced [2Fe-2S]-[ferredoxin] + NADP(+) + H(+) = 2 oxidized [2Fe-2S]-[ferredoxin] + NADPH [RHEA:20125]
Member: glucosylceramidase (EC 3.2.1.45); galactosylceramidase (EC 3.2.1.46). Genes: GBA1 (F6WS88)
  beta-D-glucosyl-N-(9Z-octadecenoyl)-sphing-4E-enine + cholesterol = N-(9Z-octadecenoyl)-sphing-4-enine + cholesteryl 3-beta-D-glucoside [RHEA:58324]
  a beta-D-glucosyl-(1<->1')-N-acylsphing-4-enine + H2O = an N-acylsphing-4-enine + D-glucose [RHEA:13269]
  a beta-D-galactosyl-(1<->1')-N-acylsphing-4-enine + cholesterol = cholesteryl 3-beta-D-galactoside + an N-acylsphing-4-enine [RHEA:70235]
  1-(beta-D-galactosyl)-N-dodecanoylsphing-4-enine + cholesterol = cholesteryl 3-beta-D-galactoside + N-dodecanoylsphing-4-enine [RHEA:70255]
  cholesteryl 3-beta-D-glucoside + H2O = cholesterol + D-glucose [RHEA:11956]
  a beta-D-glucosyl-(1<->1')-N-acylsphing-4-enine + cholesterol = cholesteryl 3-beta-D-glucoside + an N-acylsphing-4-enine [RHEA:58264]
  a beta-D-galactosyl-(1<->1')-N-acylsphing-4-enine + H2O = D-galactose + an N-acylsphing-4-enine [RHEA:14297]
  beta-D-glucosyl-N-octanoylsphing-4E-enine + cholesterol = N-octanoylsphing-4-enine + cholesteryl 3-beta-D-glucoside [RHEA:70303]
  beta-D-glucosyl-(1<->1')-N-(15Z-tetracosenoyl)-sphing-4-enine + cholesterol = N-(15Z-tetracosenoyl)-sphing-4-enine + cholesteryl 3-beta-D-glucoside [RHEA:70315]
  a beta-D-xylosyl-(1<->1')-N-acylsphing-4-enine + cholesterol = cholesteryl 3-beta-D-xyloside + an N-acylsphing-4-enine [RHEA:70239]
  beta-D-glucosyl-N-dodecanoylsphing-4-enine + cholesterol = N-dodecanoylsphing-4-enine + cholesteryl 3-beta-D-glucoside [RHEA:70307]
  beta-D-xylosyl-(1<->1')-N-(9Z-octadecenoyl)-sphing-4-enine + cholesterol = cholesteryl 3-beta-D-xyloside + N-(9Z-octadecenoyl)-sphing-4-enine [RHEA:70251]
  beta-D-glucosyl-(1<->1)-N-octadecanoylsphing-4-enine + cholesterol = cholesteryl 3-beta-D-glucoside + N-octadecanoylsphing-4-enine [RHEA:70311]
Member: glucosylceramidase (EC 3.2.1.45); galactosylceramidase (EC 3.2.1.46). Genes: GBA1 (A0A1D5Q5T7)
  beta-D-glucosyl-N-(9Z-octadecenoyl)-sphing-4E-enine + cholesterol = N-(9Z-octadecenoyl)-sphing-4-enine + cholesteryl 3-beta-D-glucoside [RHEA:58324]
  1-(beta-D-galactosyl)-N-dodecanoylsphing-4-enine + cholesterol = cholesteryl 3-beta-D-galactoside + N-dodecanoylsphing-4-enine [RHEA:70255]
  a beta-D-galactosyl-(1<->1')-N-acylsphing-4-enine + cholesterol = cholesteryl 3-beta-D-galactoside + an N-acylsphing-4-enine [RHEA:70235]
  a beta-D-glucosyl-(1<->1')-N-acylsphing-4-enine + cholesterol = cholesteryl 3-beta-D-glucoside + an N-acylsphing-4-enine [RHEA:58264]
  cholesteryl 3-beta-D-glucoside + H2O = cholesterol + D-glucose [RHEA:11956]
  a beta-D-glucosyl-(1<->1')-N-acylsphing-4-enine + H2O = an N-acylsphing-4-enine + D-glucose [RHEA:13269]
  a beta-D-galactosyl-(1<->1')-N-acylsphing-4-enine + H2O = D-galactose + an N-acylsphing-4-enine [RHEA:14297]
  beta-D-glucosyl-N-octanoylsphing-4E-enine + cholesterol = N-octanoylsphing-4-enine + cholesteryl 3-beta-D-glucoside [RHEA:70303]
  beta-D-glucosyl-(1<->1')-N-(15Z-tetracosenoyl)-sphing-4-enine + cholesterol = N-(15Z-tetracosenoyl)-sphing-4-enine + cholesteryl 3-beta-D-glucoside [RHEA:70315]
  beta-D-glucosyl-(1<->1)-N-octadecanoylsphing-4-enine + cholesterol = cholesteryl 3-beta-D-glucoside + N-octadecanoylsphing-4-enine [RHEA:70311]
  beta-D-xylosyl-(1<->1')-N-(9Z-octadecenoyl)-sphing-4-enine + cholesterol = cholesteryl 3-beta-D-xyloside + N-(9Z-octadecenoyl)-sphing-4-enine [RHEA:70251]
  a beta-D-xylosyl-(1<->1')-N-acylsphing-4-enine + cholesterol = cholesteryl 3-beta-D-xyloside + an N-acylsphing-4-enine [RHEA:70239]
  beta-D-glucosyl-N-dodecanoylsphing-4-enine + cholesterol = N-dodecanoylsphing-4-enine + cholesteryl 3-beta-D-glucoside [RHEA:70307]
Member: glucosylceramidase (EC 3.2.1.45); galactosylceramidase (EC 3.2.1.46). Genes: GBA1 (A0A1D5RKE7)
  a beta-D-galactosyl-(1<->1')-N-acylsphing-4-enine + cholesterol = cholesteryl 3-beta-D-galactoside + an N-acylsphing-4-enine [RHEA:70235]
  a beta-D-glucosyl-(1<->1')-N-acylsphing-4-enine + H2O = an N-acylsphing-4-enine + D-glucose [RHEA:13269]
  a beta-D-galactosyl-(1<->1')-N-acylsphing-4-enine + H2O = D-galactose + an N-acylsphing-4-enine [RHEA:14297]
  beta-D-glucosyl-N-(9Z-octadecenoyl)-sphing-4E-enine + cholesterol = N-(9Z-octadecenoyl)-sphing-4-enine + cholesteryl 3-beta-D-glucoside [RHEA:58324]
  cholesteryl 3-beta-D-glucoside + H2O = cholesterol + D-glucose [RHEA:11956]
  1-(beta-D-galactosyl)-N-dodecanoylsphing-4-enine + cholesterol = cholesteryl 3-beta-D-galactoside + N-dodecanoylsphing-4-enine [RHEA:70255]
  a beta-D-glucosyl-(1<->1')-N-acylsphing-4-enine + cholesterol = cholesteryl 3-beta-D-glucoside + an N-acylsphing-4-enine [RHEA:58264]
  beta-D-xylosyl-(1<->1')-N-(9Z-octadecenoyl)-sphing-4-enine + cholesterol = cholesteryl 3-beta-D-xyloside + N-(9Z-octadecenoyl)-sphing-4-enine [RHEA:70251]
  beta-D-glucosyl-N-octanoylsphing-4E-enine + cholesterol = N-octanoylsphing-4-enine + cholesteryl 3-beta-D-glucoside [RHEA:70303]
  beta-D-glucosyl-(1<->1')-N-(15Z-tetracosenoyl)-sphing-4-enine + cholesterol = N-(15Z-tetracosenoyl)-sphing-4-enine + cholesteryl 3-beta-D-glucoside [RHEA:70315]
  beta-D-glucosyl-(1<->1)-N-octadecanoylsphing-4-enine + cholesterol = cholesteryl 3-beta-D-glucoside + N-octadecanoylsphing-4-enine [RHEA:70311]
  beta-D-glucosyl-N-dodecanoylsphing-4-enine + cholesterol = N-dodecanoylsphing-4-enine + cholesteryl 3-beta-D-glucoside [RHEA:70307]
  a beta-D-xylosyl-(1<->1')-N-acylsphing-4-enine + cholesterol = cholesteryl 3-beta-D-xyloside + an N-acylsphing-4-enine [RHEA:70239]
Member: glucosylceramidase (EC 3.2.1.45); galactosylceramidase (EC 3.2.1.46). Genes: GBA1 (I2CYJ8)
  1-(beta-D-galactosyl)-N-dodecanoylsphing-4-enine + cholesterol = cholesteryl 3-beta-D-galactoside + N-dodecanoylsphing-4-enine [RHEA:70255]
  a beta-D-galactosyl-(1<->1')-N-acylsphing-4-enine + cholesterol = cholesteryl 3-beta-D-galactoside + an N-acylsphing-4-enine [RHEA:70235]
  beta-D-glucosyl-N-(9Z-octadecenoyl)-sphing-4E-enine + cholesterol = N-(9Z-octadecenoyl)-sphing-4-enine + cholesteryl 3-beta-D-glucoside [RHEA:58324]
  a beta-D-glucosyl-(1<->1')-N-acylsphing-4-enine + H2O = an N-acylsphing-4-enine + D-glucose [RHEA:13269]
  cholesteryl 3-beta-D-glucoside + H2O = cholesterol + D-glucose [RHEA:11956]
  a beta-D-glucosyl-(1<->1')-N-acylsphing-4-enine + cholesterol = cholesteryl 3-beta-D-glucoside + an N-acylsphing-4-enine [RHEA:58264]
  a beta-D-galactosyl-(1<->1')-N-acylsphing-4-enine + H2O = D-galactose + an N-acylsphing-4-enine [RHEA:14297]
  beta-D-glucosyl-(1<->1)-N-octadecanoylsphing-4-enine + cholesterol = cholesteryl 3-beta-D-glucoside + N-octadecanoylsphing-4-enine [RHEA:70311]
  beta-D-xylosyl-(1<->1')-N-(9Z-octadecenoyl)-sphing-4-enine + cholesterol = cholesteryl 3-beta-D-xyloside + N-(9Z-octadecenoyl)-sphing-4-enine [RHEA:70251]
  a beta-D-xylosyl-(1<->1')-N-acylsphing-4-enine + cholesterol = cholesteryl 3-beta-D-xyloside + an N-acylsphing-4-enine [RHEA:70239]
  beta-D-glucosyl-N-octanoylsphing-4E-enine + cholesterol = N-octanoylsphing-4-enine + cholesteryl 3-beta-D-glucoside [RHEA:70303]
  beta-D-glucosyl-(1<->1')-N-(15Z-tetracosenoyl)-sphing-4-enine + cholesterol = N-(15Z-tetracosenoyl)-sphing-4-enine + cholesteryl 3-beta-D-glucoside [RHEA:70315]
  beta-D-glucosyl-N-dodecanoylsphing-4-enine + cholesterol = N-dodecanoylsphing-4-enine + cholesteryl 3-beta-D-glucoside [RHEA:70307]
Other members. Genes: STAR (F7GCG0), GBA1 (A0A5F7ZTT6), CYP11A1 (A0ACM8QZ52)

Pathway: cholesterol metabolism (steroid metabolism) in Macaca mulatta.
